beta-Alanine metabolism in unclassified Caecibacter (metagenomic species pangenome msp_0366)
Subsystem of Gut microbiome atlas model msp_0366, a genome-scale metabolic model of unclassified Caecibacter (metagenomic species pangenome msp_0366). It holds 3 reactions.
The model file names no subsystems; reactions are grouped by the subsystem or pathway that their identifiers have in BiGG, VMH, KEGG or MetaCyc, so a group may be only a fragment of its pathway.

reaction | equation | compartment | EC | gene rule | PMID
rxn00653: beta-Aminopropion aldehyde:NAD+ oxidoreductase | H2O + NAD + 3-Aminopropanal → NADH + 2 H+ + beta-Alanine | cytosol | 1.2.1.3 | - | -
rxn00657: 3-Aminopropanoate:2-oxoglutarate aminotransferase | 2-Oxoglutarate + beta-Alanine ⇌ L-Glutamate + 3-Oxopropanoate | cytosol | 2.6.1.19, 2.6.1.55 | - | -
rxn00673: Propanoyl-CoA:(acceptor) 2,3-oxidoreductase | Acrylyl-CoA + FADH2 → FAD + Propionyl-CoA | cytosol | 1.3.99.3 | - | -